Regulon: Araha.41052s0004 targets
Species: Arabidopsis halleri
Database: PlantRegMap
Method: promoter motif matches that lie in conserved elements or pass the FunTFBS conservation filter

Targets with a functional binding site (FunTFBS) (3):
Araha.1483s0001, Araha.12985s0010, Araha.25334s0001

Targets with a motif in a conserved element (20):
Araha.9206s0004, Araha.11756s0018, Araha.6699s0011, Araha.5348s0002, Araha.21880s0001, Araha.9852s0001, Araha.2541s0011, Araha.4168s0002, Araha.1729s0001, Araha.6424s0006, Araha.5647s0002, Araha.16722s0002, Araha.12369s0002, Araha.9776s0006, Araha.13526s0004, Araha.7395s0001, Araha.13282s0005, Araha.5259s0009, Araha.2117s0004, Araha.21147s0011
